A KEGG organism pathway
Organism: Pseudomonas hamedanensis (Prokaryotes > Bacteria > other Gammaproteobacteria > Pseudomonas)
Projected from a reference pathway through KEGG orthologs, so not all of it need apply to this organism.
Only part of this genome's gene assignments is listed here.

Reaction sequence 1 (genes listed for only part of it):
1) Pyruvate => (R)-2-Methylmalate. Reaction R07399.
2) (R)-2-Methylmalate <=> 2-Methylmaleate. (R)-2-Methylmalate <=> 2-Methylmaleate + H2O (R03896, EC 4.2.1.35). Catalysed by 3-isopropylmalate/(R)-2-methylmalate dehydratase large subunit: leuC (HU739_008135); 3-isopropylmalate/(R)-2-methylmalate dehydratase small subunit: leuD (HU739_008130).
3) 2-Methylmaleate <=> D-erythro-3-Methylmalate. 2-Methylmaleate + H2O <=> D-erythro-3-Methylmalate (R03898, EC 4.2.1.35). Catalysed by 3-isopropylmalate/(R)-2-methylmalate dehydratase large subunit: leuC; 3-isopropylmalate/(R)-2-methylmalate dehydratase small subunit: leuD.
4) D-erythro-3-Methylmalate <=> 2-Oxobutanoate. 2-Oxobutanoate + CO2 + NADH + H+ <=> D-erythro-3-Methylmalate + NAD+ (R00994, EC 1.1.1.85). Catalysed by 3-isopropylmalate dehydrogenase: leuB (HU739_008120).

Further reactions:
Pyruvate => (S)-2-Acetolactate. (S)-2-Acetolactate + CO2 <=> 2 Pyruvate (R00226, EC 2.2.1.6). Catalysed by acetolactate synthase I/II/III large subunit: HU739_023020, HU739_024645; acetolactate synthase I/III small subunit: ilvN (HU739_024640).
L-threo-3-Methylaspartate <=> L-Glutamate (R00262, EC 5.4.99.1). Catalysed by methylaspartate mutase sigma subunit: HU739_016540; methylaspartate mutase epsilon subunit: HU739_016555.
Itaconate <=> Itaconyl-CoA. ATP + Itaconate + CoA <=> ADP + Orthophosphate + Itaconyl-CoA (R02404, EC 6.2.1.5). Catalysed by succinyl-CoA synthetase alpha subunit: sucD (HU739_009515); succinyl-CoA synthetase beta subunit: sucC (HU739_009520).

The pathway described above: C5-Branched dibasic acid metabolism - Pseudomonas hamedanensis
KEGG pathway phv00660
Class: Metabolism > Carbohydrate metabolism
